# Predicted complex HSD17B4-TRIM59
Organism: Homo sapiens
Complex Portal accession: CPX-12328

Components:
- HSD17B4 (Peroxisomal multifunctional enzyme type 2, UniProt P51659)
- TRIM59 (Tripartite motif-containing protein 59, UniProt Q8IWR1)

hu.MAP: huMAP3_07607.1
Evidence: machine learning method evidence used in automatic assertion (ECO:0008004)